Organism: Mycena sanguinolenta. Proteins placed by automatic annotation (unreviewed entries).

Sub-pathway: phosphatidylethanolamine from CDP-diacylglycerol
Step 2 of 2: phosphatidylserine decarboxylase (EC 4.1.1.65). Genes: PSD2 (MSAN_01145500, A0A8H7D6G9)
  a 1,2-diacyl-sn-glycero-3-phospho-L-serine + H(+) = a 1,2-diacyl-sn-glycero-3-phosphoethanolamine + CO2 [RHEA:20828]

Not placed at a step:
Other members. Genes: MSAN_00696800 (A0A8H6Z0Z2)

Pathway: phosphatidylethanolamine biosynthesis (phospholipid metabolism) in Mycena sanguinolenta.
